Organism: Simkania negevensis Z, genome GCF_000237205.1 (Chlamydiota); 7 of 9 orthologous groups of one pathway present.

- SecA, Preprotein translocase subunit SecA (COG0653): SNE_RS01625 (WP_013942551.1, 998 aa)
- SecE, Preprotein translocase subunit SecE (COG0690): SNE_RS12875 (WP_013943861.1, 95 aa)
- SecG, Protein translocase subunit SecG (COG1314): SNE_RS04865 (WP_013943236.1, 97 aa)
- SecY, Preprotein translocase subunit SecY (COG0201): SNE_RS10715 (WP_013944453.1, 457 aa)
- Srp, Signal recognition particle GTPase Srp/Ffh (COG0541): SNE_RS04230 (WP_013943101.1, 455 aa)
- FtsY, Signal recognition particle GTPase FtsY (COG0552): SNE_RS08645 (WP_013944025.1, 310 aa)
- YidC, Membrane protein insertase Oxa1/YidC/SpoIIIJ (COG0706): SNE_RS07440 (WP_148258984.1, 811 aa)
Not found in this genome: SecB (COG1952), Oxa1 (COG1422)

Pathway or system: Sec pathway.
